# Arginine biosynthesis - Kaistella carnis
KEGG pathway ccas00220
Organism: Kaistella carnis (Prokaryotes > Bacteria > Bacteroidota > Kaistella)
Genes are placed on KEGG's reference pathway by orthology. The organism may not use every step.
Class: Metabolism > Amino acid metabolism

Reactions
- N-Acetyl-L-glutamate 5-semialdehyde => N-Acetylornithine. N-Acetylornithine + 2-Oxoglutarate <=> N-Acetyl-L-glutamate 5-semialdehyde + L-Glutamate (R02283, EC 2.6.1.11). Catalysed by acetylornithine/N-succinyldiaminopimelate aminotransferase: EIB73_05280.
- Ammonia => L-Glutamine. ATP + L-Glutamate + Ammonia <=> ADP + Orthophosphate + L-Glutamine (R00253, EC 6.3.1.2). Catalysed by glutamine synthetase: EIB73_10625.
- L-Glutamine => Carbamoyl phosphate. 2 ATP + L-Glutamine + HCO3- + H2O <=> 2 ADP + Orthophosphate + L-Glutamate + Carbamoyl phosphate (R00575, EC 6.3.5.5). Catalysed by carbamoyl-phosphate synthase large subunit: EIB73_04420; carbamoyl-phosphate synthase small subunit: EIB73_04430.
- L-Glutamate <=> Ammonia. L-Glutamate + NADP+ + H2O <=> 2-Oxoglutarate + Ammonia + NADPH + H+ (R00248, EC 1.4.1.4). Catalysed by glutamate dehydrogenase (NADP+): EIB73_10725.
- L-Glutamine => Ammonia. L-Glutamine + H2O <=> L-Glutamate + Ammonia (R00256, EC 3.5.1.2, 6.3.5.5). Catalysed by glutaminase: EIB73_10700; carbamoyl-phosphate synthase large subunit: EIB73_04420; carbamoyl-phosphate synthase small subunit: EIB73_04430.
- 2-Oxoglutarate => L-Glutamate. L-Aspartate + 2-Oxoglutarate <=> Oxaloacetate + L-Glutamate (R00355, EC 2.6.1.1). Catalysed by aspartate aminotransferase: EIB73_02255, EIB73_02565, EIB73_07760.
